KDO(2)-lipid A biosynthesis in Serpentinimonas raichei

Class: Glycolipid biosynthesis. Proteins placed by automatic annotation (unreviewed entries).

Other members. Genes: acpP (SRAA_1720, A0A060NRN8)
